Organism: Methanosalsum zhilinae DSM 4017, genome GCF_000217995.1 (Euryarchaeota); 4 of 9 orthologous groups of one pathway present.

- SecY, Preprotein translocase subunit SecY (COG0201): MZHIL_RS06115 (WP_013898497.1, 492 aa)
- Srp, Signal recognition particle GTPase Srp/Ffh (COG0541): MZHIL_RS01425 (WP_013897587.1, 439 aa)
- FtsY, Signal recognition particle GTPase FtsY (COG0552): MZHIL_RS02760 (WP_013897848.1, 350 aa)
- Oxa1, Archaeal membrane insertase Oxa1/YidC (COG1422): MZHIL_RS06105 (WP_013898495.1, 207 aa)
Not found in this genome: SecA (COG0653), SecB (COG1952), SecE (COG0690), SecG (COG1314), YidC (COG0706)

Pathway or system: Sec pathway.
